Organism: Amphritea opalescens. Proteins placed by automatic annotation (unreviewed entries).

Sub-pathway: acetyl-CoA from acetate
Step 1 of 2: acetate kinase (EC 2.7.2.1). Genes: ackA (EH243_09150, A0A430KQR3)
  acetate + ATP = acetyl phosphate + ADP [RHEA:11352]
Step 2 of 2: phosphate acetyltransferase (EC 2.3.1.8). Genes: EH243_12565 (A0A430KP47)
  acetyl-CoA + phosphate = acetyl phosphate + CoA [RHEA:19521]

Pathway: acetyl-CoA biosynthesis (metabolic intermediate biosynthesis) in Amphritea opalescens.
